COL4A4
Organism: Callithrix jacchus

Receptors in cell-cell communication lists:
- ADGRG6: listed by ConnectomeDB2025; inferred from the human pair; PMID 25118328
- DDR2: listed by ConnectomeDB2025; inferred from the human pair; PMID 9659900
- ENSCJAG00000019860: listed by ConnectomeDB2025; inferred from the human pair; PMID 9659900
- ITGA2: listed by ConnectomeDB2025; inferred from the human pair; PMID 10381815, 12123670
- ITGB1: listed by ConnectomeDB2025; inferred from the human pair; PMID 10381815, 12123670